Clusters of the STRING functional association network
Organism: Zea mays

Mixed, incl. H/ACA ribonucleoprotein complex, subunit Nhp2-like: A0A1D6MA22, A0A1D6NY35, A0A1D6Q9K7, A0A1X8FFQ7, Pco132838
Mixed, incl. Bile acid and bile salt metabolism, and Endoplasmic reticulum localization: A0A1D6E952, A0A1D6EQQ8, A0A1D6ESR0, A0A1D6F4F1, A0A1D6FKW1, A0A1D6FPE7, A0A1D6G2Z4, A0A1D6G8A5, A0A1D6GC20, A0A1D6GJR2, A0A1D6GZQ0, LOC107522034, A0A1D6HET3, A0A1D6HF60, A0A1D6HY78, A0A1D6INS6, A0A1D6JAZ6, A0A1D6JLG6, A0A1D6JPZ2, A0A1D6JYX9, A0A1D6K5G9, LOC100502349, LOC103643384, A0A1D6L1H8, A0A1D6L693, A0A1D6LHS2, A0A1D6LHW1, A0A1D6LLW8, A0A1D6M0Z5, LOC103630179, A0A1D6NEF8, A0A1D6P6Z7, A0A1D6PYD0, A0A1D6QCR3, A0A1Q0YW67, B4FJ95_MAIZE, B4FNF4_MAIZE, B4FPC4_MAIZE, B4FUC2_MAIZE, B6ST69_MAIZE, B6TG43_MAIZE, Cl6452_2, B6TQM3_MAIZE, B6U1I6_MAIZE, AY111680, C0HGS1_MAIZE, C0PFX1_MAIZE, Pco077793, Pco129120b, K7UXY0_MAIZE
Bile acid and bile salt metabolism, and Endoplasmic reticulum localization: A0A1D6E952, A0A1D6ESR0, A0A1D6G8A5, A0A1D6GC20, A0A1D6GJR2, A0A1D6GZQ0, LOC107522034, A0A1D6HET3, A0A1D6HF60, A0A1D6JAZ6, A0A1D6JLG6, A0A1D6JPZ2, A0A1D6JYX9, LOC100502349, LOC103643384, A0A1D6L1H8, A0A1D6L693, A0A1D6LHS2, A0A1D6LHW1, A0A1D6LLW8, A0A1D6M0Z5, LOC103630179, A0A1D6P6Z7, A0A1D6PYD0, A0A1Q0YW67, B4FJ95_MAIZE, B4FNF4_MAIZE, B4FPC4_MAIZE, B4FUC2_MAIZE, B6ST69_MAIZE, B6TG43_MAIZE, Cl6452_2, B6TQM3_MAIZE, B6U1I6_MAIZE, C0HGS1_MAIZE, Pco077793, Pco129120b, K7UXY0_MAIZE
Bile acid and bile salt metabolism, and Endoplasmic reticulum localization: A0A1D6G8A5, A0A1D6GC20, A0A1D6GJR2, A0A1D6GZQ0, LOC107522034, A0A1D6HET3, A0A1D6HF60, A0A1D6JAZ6, A0A1D6JPZ2, A0A1D6JYX9, LOC100502349, LOC103643384, A0A1D6L1H8, A0A1D6L693, A0A1D6LHS2, A0A1D6LHW1, A0A1D6LLW8, A0A1D6M0Z5, LOC103630179, A0A1D6P6Z7, A0A1D6PYD0, A0A1Q0YW67, B4FJ95_MAIZE, B4FNF4_MAIZE, B4FPC4_MAIZE, B4FUC2_MAIZE, B6ST69_MAIZE, B6TG43_MAIZE, Cl6452_2, B6U1I6_MAIZE, C0HGS1_MAIZE, Pco077793, Pco129120b
Bile acid and bile salt metabolism, and Endoplasmic reticulum localization: A0A1D6G8A5, A0A1D6GC20, A0A1D6GJR2, LOC107522034, A0A1D6JPZ2, LOC100502349, LOC103643384, A0A1D6L1H8, A0A1D6L693, A0A1D6LLW8, A0A1D6M0Z5, A0A1D6P6Z7, B4FPC4_MAIZE, B6ST69_MAIZE, Cl6452_2, C0HGS1_MAIZE, Pco077793
Bile acid and bile salt metabolism, and Endoplasmic reticulum localization: A0A1D6G8A5, A0A1D6GC20, LOC107522034, A0A1D6L1H8, A0A1D6L693, A0A1D6M0Z5, A0A1D6P6Z7, Cl6452_2, C0HGS1_MAIZE, Pco077793
CTP synthase, and Rust resistance kinase Lr10: A0A1D6FD32, A0A1D6FE13, A0A1D6FZE0, A0A1D6G2M9, A0A1D6LIY8, LOC100194241, GRMZM2G467671, A0A1D6MLT8, A0A1D6MLU0, A0A1D6MXC5, A0A1D6NH72, A0A1D6NMD0, B4F8I1_MAIZE, Pco096371, C0P3L7_MAIZE, Umc1385
Bile acid and bile salt metabolism, and Vesicle-associated membrane-protein-associated protein: A0A1D6GC20, A0A1D6L693, A0A1D6M0Z5, Cl6452_2, C0HGS1_MAIZE
Oxysterol-binding protein , and NAD+ nucleosidase activity: A0A1D6JPZ2, LOC100502349, LOC103643384, B4FPC4_MAIZE, B6ST69_MAIZE
Mixed, incl. CTP synthase, and ferredoxin-NADP+ reductase activity: A0A1D6FD32, A0A1D6FZE0, A0A1D6G2M9, A0A1D6LIY8, A0A1D6MLU0, A0A1D6NMD0, B4F8I1_MAIZE, Pco096371, C0P3L7_MAIZE, Umc1385
B-cell receptor-associated protein 29/31, and Endoplasmic reticulum localization: A0A1D6GZQ0, A0A1D6HET3, A0A1D6HF60, A0A1D6JAZ6, A0A1D6JYX9, A0A1D6LHW1, LOC103630179, A0A1D6PYD0, A0A1Q0YW67, B4FJ95_MAIZE, B4FNF4_MAIZE, B4FUC2_MAIZE, B6TG43_MAIZE, B6U1I6_MAIZE
Bap31/Bap29 transmembrane region, and NAD+ nucleosidase activity: A0A1D6GZQ0, A0A1D6HF60, A0A1D6JAZ6, A0A1D6LHW1, LOC103630179, B4FJ95_MAIZE, B4FNF4_MAIZE, B6TG43_MAIZE
Mixed, incl. CTP synthase, and ferredoxin-NADP+ reductase activity: A0A1D6FD32, A0A1D6FZE0, A0A1D6LIY8, B4F8I1_MAIZE, C0P3L7_MAIZE
Mixed, incl. Anoctamin, and Centrosome localization: A0A1D6EQQ8, A0A1D6F4F1, A0A1D6FKW1, A0A1D6FPE7, A0A1D6G2Z4, A0A1D6HY78, A0A1D6INS6, A0A1D6K5G9, A0A1D6NEF8, A0A1D6QCR3, AY111680, C0PFX1_MAIZE
Mixed, incl. Calcium-activated chloride channel, and Zygote asymmetric cell division: A0A1D6EQQ8, A0A1D6F4F1, A0A1D6G2Z4, A0A1D6INS6, A0A1D6K5G9, A0A1D6NEF8, C0PFX1_MAIZE
Anoctamin, and Centrosome localization: A0A1D6FKW1, A0A1D6FPE7, A0A1D6HY78, A0A1D6QCR3, AY111680
Mixed, incl. Lipase-like, and Conserved hypothetical protein CHP01589, plant: A0A1D6EPI5, A0A1D6FGV0, A0A1D6HF03, A0A1D6J0U3, A0A1D6KNM1, LOC100278518, A0A1D6PW19, B4FKB7_MAIZE, B4FRK8_MAIZE, B4G0X9_MAIZE
Conserved hypothetical protein CHP01589, plant, and Oxysterol-binding protein: A0A1D6FGV0, LOC100278518, A0A1D6PW19, B4FKB7_MAIZE, B4FRK8_MAIZE
Mixed, incl. Dodecanoyl-[acyl-carrier-protein] hydrolase activity, and ADP binding: A0A1D6E1G9, A0A1D6E3W0, A0A1D6E3W1, LOC103647804, A0A1D6FD19, A0A1D6HF47, A0A1D6HF48, A0A1D6HX32, LOC103632797, LOC103633174, LOC103633175, A0A1D6J0Q8, A0A1D6J174, A0A1D6J6B2, A0A1D6J8N9, A0A1D6JF78, A0A1D6LC44, A0A1D6LEM1, A0A1D6LEV0, A0A1D6LEV1, A0A1D6M1W4, A0A1D6M6W0, A0A1D6MKP2, A0A1D6MN53, A0A1D6NKZ0, LOC100281455, A0A1D6P530, LOC100284599, Gpm937b, A0A1D6PSI5, A0A1D6Q1L0, A0A1X7YIB5, B4F9U9_MAIZE, B4F9V9_MAIZE, B4FZZ5_MAIZE, Cl18897_1, Pco125441(373), C0P2H1_MAIZE, Umc2585, C4J066_MAIZE, C4JA17_MAIZE, C4JAL9_MAIZE, Csu525(rpL17), K7VA67_MAIZE, K7VAN9_MAIZE
Mostly uncharacterized, incl. ADP binding, and Fanconi anaemia nuclear complex: A0A1D6E1G9, LOC103647804, A0A1D6FD19, A0A1D6HX32, LOC103632797, LOC103633174, LOC103633175, A0A1D6J0Q8, A0A1D6J174, A0A1D6J6B2, A0A1D6J8N9, A0A1D6JF78, A0A1D6LC44, A0A1D6LEM1, A0A1D6M1W4, A0A1D6M6W0, A0A1D6MKP2, A0A1D6MN53, A0A1D6NKZ0, A0A1D6P530, LOC100284599, Gpm937b, A0A1D6PSI5, A0A1D6Q1L0, A0A1X7YIB5, B4F9V9_MAIZE, B4FZZ5_MAIZE, Cl18897_1, Pco125441(373), C0P2H1_MAIZE, C4J066_MAIZE, C4JA17_MAIZE, Csu525(rpL17), K7VA67_MAIZE, K7VAN9_MAIZE
Mixed, incl. ADP binding, and Fanconi anaemia nuclear complex: LOC103647804, A0A1D6FD19, A0A1D6HX32, LOC103632797, LOC103633174, LOC103633175, A0A1D6J6B2, A0A1D6LC44, A0A1D6LEM1, A0A1D6M1W4, A0A1D6M6W0, A0A1D6MKP2, A0A1D6MN53, A0A1D6NKZ0, Gpm937b, A0A1D6PSI5, A0A1X7YIB5, B4F9V9_MAIZE, B4FZZ5_MAIZE, Cl18897_1, Pco125441(373), C0P2H1_MAIZE, C4J066_MAIZE, C4JA17_MAIZE, Csu525(rpL17), K7VA67_MAIZE, K7VAN9_MAIZE
Mixed, incl. Fanconi anaemia nuclear complex, and WNT ligand biogenesis and trafficking: LOC103632797, A0A1D6LC44, A0A1D6M1W4, A0A1D6NKZ0, A0A1D6PSI5, A0A1X7YIB5, B4F9V9_MAIZE, B4FZZ5_MAIZE, Cl18897_1, Pco125441(373), C0P2H1_MAIZE, C4J066_MAIZE, Csu525(rpL17), K7VA67_MAIZE, K7VAN9_MAIZE
Mixed, incl. Fanconi anaemia nuclear complex, and TPMT family: LOC103632797, A0A1D6LC44, A0A1D6M1W4, A0A1D6PSI5, B4FZZ5_MAIZE, Cl18897_1, Pco125441(373), Csu525(rpL17), K7VA67_MAIZE, K7VAN9_MAIZE
Fanconi anaemia nuclear complex, and Lon protease, N-terminal domain superfamily: A0A1D6PSI5, B4FZZ5_MAIZE, Cl18897_1, Csu525(rpL17), K7VA67_MAIZE
ADP binding, and Serine-threonine/tyrosine-protein kinase, catalytic domain: LOC103647804, A0A1D6HX32, LOC103633174, LOC103633175, A0A1D6J6B2, A0A1D6LEM1, A0A1D6M6W0, A0A1D6MN53, Gpm937b
Mixed, incl. Ubiquitin-conjugating enzyme, and Tyrosine-protein kinase, catalytic domain: A0A1D6J0Q8, A0A1D6J174, A0A1D6J8N9, A0A1D6JF78, A0A1D6P530, A0A1D6Q1L0
Dodecanoyl-[acyl-carrier-protein] hydrolase activity, and Ricin B-like lectin EULS3-like: A0A1D6E3W0, A0A1D6E3W1, A0A1D6HF47, A0A1D6HF48, A0A1D6LEV0, A0A1D6LEV1, LOC100281455, B4F9U9_MAIZE, Umc2585, C4JAL9_MAIZE
Ricin B-like lectin EULS3-like, and Virus X resistance protein-like, coiled-coil domain: A0A1D6LEV0, A0A1D6LEV1, LOC100281455, B4F9U9_MAIZE, Umc2585
Mixed, incl. Peptidase C1A, papain C-terminal, and ADP/ATP carrier protein, eukaryotic type: LOC100037824, Pco079297, LOC100284194, A0A1D6E7B4, A0A1D6EM80, Cl878_1, A0A1D6EVL1, A0A1D6FQR4, A0A1D6GUE7, A0A1D6H1L5, A0A1D6H3F1, A0A1D6H6C6, A0A1D6HD70, A0A1D6HI75, LOC100276214, A0A1D6I3J9, A0A1D6ICV6, A0A1D6IIP1, A0A1D6IKX9, A0A1D6IWK2, A0A1D6IYY6, A0A1D6JG12, A0A1D6JZE3, A0A1D6KN61, A0A1D6L5I1, A0A1D6LN76, Mir2, LOC542561, LOC103630666, A0A1D6MEN2, A0A1D6MHR4, A0A1D6MK11, A0A1D6MUN6, A0A1D6N853, LOC100280695, A0A1D6NYG2, A0A1D6PEZ3, Cl68462_1, A0A1D6PSD8, A0A1D6QAL1, A0A1X7YI07, ZCN17, Cl19935_1b, B4FJW5_MAIZE, B4FQ90_MAIZE, B4FS90_MAIZE, Gpm280a, B4FYA3_MAIZE, B4FZZ2_MAIZE, B4G119_MAIZE, B6TB16_MAIZE, C4IZ54_MAIZE, C4IZJ4_MAIZE, K7TWV7_MAIZE, K7U1V7_MAIZE, K7V9L0_MAIZE, ANT1, RAMDAZC7, CCP1
Mixed, incl. Peptidase C1A, papain C-terminal, and ADP/ATP carrier protein, eukaryotic type: LOC100037824, Pco079297, LOC100284194, A0A1D6E7B4, A0A1D6EVL1, A0A1D6H1L5, A0A1D6H3F1, A0A1D6H6C6, A0A1D6HI75, LOC100276214, A0A1D6I3J9, A0A1D6ICV6, A0A1D6IIP1, A0A1D6IKX9, A0A1D6IWK2, A0A1D6IYY6, A0A1D6JG12, A0A1D6JZE3, A0A1D6KN61, A0A1D6L5I1, A0A1D6LN76, Mir2, LOC542561, LOC103630666, A0A1D6MEN2, A0A1D6MHR4, A0A1D6MK11, A0A1D6MUN6, A0A1D6N853, LOC100280695, A0A1D6NYG2, A0A1D6PEZ3, Cl68462_1, A0A1D6PSD8, A0A1D6QAL1, A0A1X7YI07, ZCN17, Cl19935_1b, B4FJW5_MAIZE, B4FQ90_MAIZE, B4FS90_MAIZE, Gpm280a, B4FYA3_MAIZE, B4FZZ2_MAIZE, B4G119_MAIZE, B6TB16_MAIZE, C4IZ54_MAIZE, C4IZJ4_MAIZE, K7TWV7_MAIZE, K7U1V7_MAIZE, K7V9L0_MAIZE, ANT1, RAMDAZC7, CCP1
Mixed, incl. Peptidase C1A, and ADP/ATP carrier protein, eukaryotic type: LOC100037824, Pco079297, LOC100284194, A0A1D6E7B4, A0A1D6EVL1, A0A1D6H1L5, A0A1D6H3F1, A0A1D6H6C6, LOC100276214, A0A1D6I3J9, A0A1D6IKX9, A0A1D6IWK2, A0A1D6IYY6, A0A1D6JG12, A0A1D6JZE3, A0A1D6KN61, A0A1D6L5I1, A0A1D6LN76, Mir2, LOC542561, LOC103630666, A0A1D6MEN2, A0A1D6MHR4, A0A1D6MUN6, A0A1D6N853, LOC100280695, A0A1D6NYG2, A0A1D6PEZ3, Cl68462_1, A0A1D6PSD8, A0A1D6QAL1, A0A1X7YI07, ZCN17, Cl19935_1b, B4FJW5_MAIZE, B4FS90_MAIZE, Gpm280a, B4FYA3_MAIZE, B4FZZ2_MAIZE, B4G119_MAIZE, B6TB16_MAIZE, C4IZ54_MAIZE, C4IZJ4_MAIZE, K7TWV7_MAIZE, K7U1V7_MAIZE, K7V9L0_MAIZE, ANT1, RAMDAZC7, CCP1
Mixed, incl. Granulin, and Cyclophilin type peptidyl-prolyl cis-trans isomerase/CLD: LOC100037824, LOC100284194, A0A1D6E7B4, A0A1D6H1L5, A0A1D6H3F1, A0A1D6H6C6, LOC100276214, A0A1D6IKX9, A0A1D6IWK2, A0A1D6IYY6, A0A1D6JG12, A0A1D6JZE3, A0A1D6KN61, A0A1D6L5I1, A0A1D6LN76, Mir2, LOC542561, LOC103630666, A0A1D6MHR4, A0A1D6MUN6, A0A1D6N853, LOC100280695, A0A1D6PEZ3, Cl68462_1, A0A1D6QAL1, A0A1X7YI07, ZCN17, Cl19935_1b, B4FJW5_MAIZE, B4FS90_MAIZE, Gpm280a, B4FYA3_MAIZE, B4FZZ2_MAIZE, B4G119_MAIZE, B6TB16_MAIZE, C4IZ54_MAIZE, C4IZJ4_MAIZE, K7TWV7_MAIZE, K7V9L0_MAIZE, ANT1, RAMDAZC7
Mixed, incl. Granulin, and ADP/ATP carrier protein, eukaryotic type: LOC100037824, LOC100284194, A0A1D6E7B4, A0A1D6H1L5, A0A1D6H3F1, A0A1D6H6C6, LOC100276214, A0A1D6IKX9, A0A1D6IYY6, A0A1D6JG12, A0A1D6JZE3, A0A1D6KN61, A0A1D6L5I1, A0A1D6LN76, Mir2, LOC542561, LOC103630666, A0A1D6MHR4, A0A1D6MUN6, A0A1D6N853, LOC100280695, A0A1D6PEZ3, Cl68462_1, A0A1X7YI07, Cl19935_1b, B4FS90_MAIZE, Gpm280a, B4FYA3_MAIZE, B4FZZ2_MAIZE, B4G119_MAIZE, B6TB16_MAIZE, C4IZ54_MAIZE, K7TWV7_MAIZE, K7V9L0_MAIZE, ANT1, RAMDAZC7
Mixed, incl. Granulin, and ADP/ATP carrier protein, eukaryotic type: LOC100037824, LOC100284194, A0A1D6E7B4, A0A1D6H1L5, A0A1D6H3F1, A0A1D6H6C6, LOC100276214, A0A1D6IKX9, A0A1D6JG12, A0A1D6JZE3, A0A1D6KN61, A0A1D6L5I1, A0A1D6LN76, Mir2, LOC542561, LOC103630666, A0A1D6MHR4, A0A1D6N853, LOC100280695, A0A1D6PEZ3, A0A1X7YI07, Cl19935_1b, B4FS90_MAIZE, Gpm280a, B4FZZ2_MAIZE, B4G119_MAIZE, B6TB16_MAIZE, C4IZ54_MAIZE, K7TWV7_MAIZE, K7V9L0_MAIZE, ANT1
Mixed, incl. Granulin, and ADP/ATP carrier protein, eukaryotic type: LOC100037824, LOC100284194, A0A1D6H6C6, LOC100276214, A0A1D6IKX9, A0A1D6JG12, A0A1D6JZE3, A0A1D6KN61, A0A1D6L5I1, Mir2, LOC542561, LOC103630666, A0A1D6MHR4, A0A1D6N853, LOC100280695, A0A1D6PEZ3, A0A1X7YI07, Cl19935_1b, B4FS90_MAIZE, Gpm280a, B4FZZ2_MAIZE, B4G119_MAIZE, B6TB16_MAIZE, C4IZ54_MAIZE, ANT1
Mixed, incl. Granulin, and ADP/ATP carrier protein, eukaryotic type: LOC100037824, LOC100284194, A0A1D6H6C6, A0A1D6IKX9, A0A1D6JG12, A0A1D6JZE3, A0A1D6KN61, A0A1D6L5I1, Mir2, LOC542561, A0A1D6MHR4, A0A1D6N853, LOC100280695, A0A1D6PEZ3, A0A1X7YI07, Cl19935_1b, B4FS90_MAIZE, B4G119_MAIZE, C4IZ54_MAIZE, ANT1
Mixed, incl. Granulin, and Papain family cysteine protease: LOC100037824, A0A1D6IKX9, A0A1D6JG12, A0A1D6JZE3, Mir2, LOC542561, A0A1D6MHR4, A0A1D6N853, LOC100280695, A0A1D6PEZ3, A0A1X7YI07, Cl19935_1b, B4FS90_MAIZE, C4IZ54_MAIZE, ANT1
Mixed, incl. Granulin, and Succinate transport: A0A1D6JG12, A0A1D6JZE3, LOC542561, A0A1D6MHR4, A0A1D6N853, LOC100280695, A0A1X7YI07, Cl19935_1b, B4FS90_MAIZE, C4IZ54_MAIZE
Mixed, incl. Succinate transport, and YggU-like superfamily: A0A1D6JZE3, A0A1D6MHR4, A0A1D6N853, LOC100280695, Cl19935_1b
PPPDE peptidase domain, and Permease family: B4FIZ3_MAIZE, B4FJD8_MAIZE, B4FNK3_MAIZE, B6T7H3_MAIZE, C0HDP7_MAIZE
